A KEGG organism pathway
Organism: Pan troglodytes (chimpanzee) (Eukaryotes > Animals > Mammals > Primates)
The steps and any description are KEGG's general ones. This genome's genes are matched to them by orthology.

## Interactions and regulation (reference wiring, genes placed by orthology)
- The complex of NOTCH3 + JAG1 induces expression of CCND1.
- APLN/APELA activates APLNR.
- APLN/APELA represses expression of TGFBR1 and SERPINE1.
- APLNR binds GNAI3 group (GNAI3, GNAI1, GNAI2, GNB1, GNB2, GNB3, GNB4, GNB5, GNG2, GNG3, GNG4, GNG5, GNG7, GNG8, GNG10, GNG11, GNG12, GNG14, GNG13, GNGT1, GNGT2), GNAQ group (GNAQ, GNB1, GNB2, GNB3, GNB4, GNB5, GNG2, GNG3, GNG4, GNG5, GNG7, GNG8, GNG10, GNG11, GNG12, GNG14, GNG13, GNGT1, GNGT2) and GNA13 group (GNA13, GNB1, GNB2, GNB3, GNB4, GNB5, GNG2, GNG3, GNG4, GNG5, GNG7, GNG8, GNG10, GNG11, GNG12, GNG14, GNG13, GNGT1, GNGT2).
- APLNR indirectly induces expression of PIK3C3/PIK3R4.
- GNAI3 group activates PIK3CG/PIK3R5/PIK3R6 and PRKCE.
- GNAI3 group inhibits ADCY1 group (ADCY1, ADCY2, ADCY3, ADCY4, ADCY5, ADCY6, ADCY7, ADCY8, ADCY9, ADCY10, 462679 [ADCY10]).
- PRKCE activates HRAS group (HRAS, KRAS, NRAS, RRAS, RRAS2, MRAS), SLC9A1 and MYLK2 group (MYLK2, MYLK3, MYLK4, MYLK).
- MYLK2 group activates MYL2/MYL3/MYL4 by phosphorylation.
- HRAS group activates RAF1.
- RAF1 activates MAP2K1/MAP2K2 by phosphorylation.
- MAP2K1/MAP2K2 activates MAPK3/MAPK1 by phosphorylation.
- MAPK3/MAPK1 activates RPS6KB1/RPS6KB2 by phosphorylation.
- MAPK3/MAPK1 activates SLC9A1.
- RPS6KB1/RPS6KB2 activates RPS6.
- ADCY1 group activates 3',5'-Cyclic AMP.
- 3',5'-Cyclic AMP activates PRKACB/PRKACG/PRKACA.
- PRKACB/PRKACG/PRKACA activates LIPE by phosphorylation.
- PIK3CG/PIK3R5/PIK3R6 acts indirectly on AKT2/AKT1/AKT3 (phosphorylation).
- AKT2/AKT1/AKT3 activates NOS1/NOS2/NOS3, MAPK3/MAPK1 and PDE3B by phosphorylation.
- AKT2/AKT1/AKT3 indirectly activates MTOR.
- NOS1/NOS2/NOS3 activates Nitric oxide.
- MTOR activates RPS6KB1/RPS6KB2 by phosphorylation.
- MAPK3/MAPK1 activates RPS6KB1/RPS6KB2.
- MAPK3/MAPK1 induces expression of EGR1 and JAG1.
- JAG1 binds NOTCH3.
- EGR1 induces expression of SPP1.
- PDE3B inhibits 3',5'-Cyclic AMP.
- GNAQ group activates PRKAA2 group (PRKAA2, PRKAA1, PRKAB1, PRKAB2, PRKAG3, PRKAG1, PRKAG2), HRAS group and PLCB2 group (PLCB2, PLCB4, PLCB1, PLCB3).
- PLCB2 group activates D-myo-Inositol 1,4,5-trisphosphate and Diacylglycerol.
- Diacylglycerol activates PRKCE.
- D-myo-Inositol 1,4,5-trisphosphate activates ITPR1/ITPR2/ITPR3 and RYR1/RYR2/RYR3.
- RYR1/RYR2/RYR3 activates Calcium cation.
- Calcium cation activates CALML5 group (CALML5, CALML3, CALM2, CALM1, CALM3, CALML6, CALML4).
- CALML5 group activates MYLK2 group and NOS1/NOS2/NOS3.
- PRKAA2 group induces expression of PLIN1.
- PRKAA2 group indirectly induces expression of PPARGC1A and KLF2.
- PRKAA2 group indirectly represses expression of SPHK1/SPHK2.
- PPARGC1A induces expression of UCP1, NRF1 and TFAM.
- KLF2 induces expression of NOS1/NOS2/NOS3.
- SPHK1/SPHK2 activates Sphingosine 1-phosphate.
- PIK3C3/PIK3R4 binds BECN1/BECN2.
- BECN1/BECN2 activates MAP1LC3B group (MAP1LC3B, MAP1LC3C, MAP1LC3B2, MAP1LC3A, 100614312 [MAP1LC]).
- GNA13 group indirectly activates CAMK4.
- CAMK4 inhibits HDAC5/HDAC4 by phosphorylation.
- HDAC5/HDAC4 represses expression of MEF2A group (MEF2A, MEF2B, MEF2C, MEF2D).
- MEF2A group induces expression of KLF2.
- TGFBR1 activates SMAD2/SMAD3.
- SMAD2/SMAD3 binds SMAD4.
- SERPINE1 inhibits PLAT.
- PLAT inhibits Fibrin.
- The complex of SMAD4 + SMAD2/SMAD3 induces expression of SPHK1/SPHK2, ACTA2 and CCN2.
- The complex of SMAD4 + SMAD2/SMAD3 represses expression of CDH1.
- AGTR1 activates SERPINE1.

## Genes
- ADCY1 (463392): adenylate cyclase type 1 [K08041; EC 4.6.1.1]
- ADCY2 (100608010): adenylate cyclase type 2 isoform X1 [K08042; EC 4.6.1.1]
- ADCY3 (459070): adenylate cyclase type 3 isoform X1 [K08043; EC 4.6.1.1]
- ADCY4 (452819): adenylate cyclase type 4 isoform X1 [K08044; EC 4.6.1.1]
- ADCY5 (470905): adenylate cyclase type 5 isoform X1 [K08045; EC 4.6.1.1]
- ADCY6 (451866): adenylate cyclase type 6 [K08046; EC 4.6.1.1]
- ADCY7 (473278): adenylate cyclase type 7 isoform X1 [K08047; EC 4.6.1.1]
- ADCY8 (464400): adenylate cyclase type 8 isoform X1 [K08048; EC 4.6.1.1]
- ADCY9 (453869): adenylate cyclase type 9 isoform X1 [K08049; EC 4.6.1.1]
- ADCY10 (469570): adenylate cyclase type 10 isoform X9 [K11265; EC 4.6.1.1]
- 462679: adenylate cyclase type 10-like isoform X1 [K11265; EC 4.6.1.1]
- PRKACB (469367): cAMP-dependent protein kinase catalytic subunit beta isoform X11 [K04345; EC 2.7.11.11]
- PRKACG (472944): cAMP-dependent protein kinase catalytic subunit gamma [K04345; EC 2.7.11.11]
- PRKACA (107966260): cAMP-dependent protein kinase catalytic subunit alpha isoform X1 [K04345; EC 2.7.11.11]
- LIPE (456076): hormone-sensitive lipase isoform X1 [K07188; EC 3.1.1.79]
- APLN (741949): apelin [K05225]
- APELA (100610777): apelin receptor early endogenous ligand [K25355]
- APLNR (466585): apelin receptor [K04174]
- GNAI3 (457093): guanine nucleotide-binding protein G(k) subunit alpha [K04630]
- GNAI1 (472425): guanine nucleotide-binding protein G(i) subunit alpha-1 isoform X1 [K04630]
- GNAI2 (744773): guanine nucleotide-binding protein G(i) subunit alpha-2 [K04630]
- GNB1 (469458): guanine nucleotide-binding protein G(I)/G(S)/G(T) subunit beta-1 [K04536]
- GNB2 (739897): guanine nucleotide-binding protein G(I)/G(S)/G(T) subunit beta-2 [K04537]
- GNB3 (100612078): guanine nucleotide-binding protein G(I)/G(S)/G(T) subunit beta-3 [K07825]
- GNB4 (460862): guanine nucleotide-binding protein subunit beta-4 [K04538]
- GNB5 (745402): guanine nucleotide-binding protein subunit beta-5 isoform X1 [K04539]
- GNG2 (467457): guanine nucleotide-binding protein G(I)/G(S)/G(O) subunit gamma-2 [K07826]
- GNG3 (740869): guanine nucleotide-binding protein G(I)/G(S)/G(O) subunit gamma-3 [K04540]
- GNG4 (743331): guanine nucleotide-binding protein G(I)/G(S)/G(O) subunit gamma-4 [K04541]
- GNG5 (456977): guanine nucleotide-binding protein G(I)/G(S)/G(O) subunit gamma-5 [K04542]
- GNG7 (744391): guanine nucleotide-binding protein G(I)/G(S)/G(O) subunit gamma-7 [K04543]
- GNG8 (107969769): guanine nucleotide-binding protein G(I)/G(S)/G(O) subunit gamma-8 isoform X1 [K04544]
- GNG10 (100611518): guanine nucleotide-binding protein G(I)/G(S)/G(O) subunit gamma-10 [K04545]
- GNG11 (747185): guanine nucleotide-binding protein G(I)/G(S)/G(O) subunit gamma-11 [K04546]
- GNG12 (100609242): guanine nucleotide-binding protein G(I)/G(S)/G(O) subunit gamma-12 isoform X2 [K04347]
- GNG14 (107969673): LOW QUALITY PROTEIN: putative guanine nucleotide-binding protein G(I)/G(S)/G(O) subunit gamma-14 [K04347]
- GNG13 (107968762): guanine nucleotide-binding protein G(I)/G(S)/G(O) subunit gamma-13 [K04547]
- GNGT1 (747170): guanine nucleotide-binding protein G(T) subunit gamma-T1 [K04548]
- GNGT2 (749133): guanine nucleotide-binding protein G(I)/G(S)/G(O) subunit gamma-T2 [K04549]
- GNAQ (472962): guanine nucleotide-binding protein G(q) subunit alpha isoform X1 [K04634]
- PLCB2 (453330): 1-phosphatidylinositol 4,5-bisphosphate phosphodiesterase beta-2 isoform X1 [K05858; EC 3.1.4.11]
- PLCB4 (458093): 1-phosphatidylinositol 4,5-bisphosphate phosphodiesterase beta-4 isoform X5 [K05858; EC 3.1.4.11]
- PLCB1 (469875): 1-phosphatidylinositol 4,5-bisphosphate phosphodiesterase beta-1 isoform X2 [K05858; EC 3.1.4.11]
- PLCB3 (451290): 1-phosphatidylinositol 4,5-bisphosphate phosphodiesterase beta-3 [K05858; EC 3.1.4.11]
- ITPR1 (460134): inositol 1,4,5-trisphosphate receptor type 1 isoform X1 [K04958]
- ITPR2 (473389): inositol 1,4,5-trisphosphate receptor type 2 isoform X1 [K04959]
- ITPR3 (462618): inositol 1,4,5-trisphosphate receptor type 3 isoform X1 [K04960]
- RYR1 (100612063): ryanodine receptor 1 isoform X1 [K04961]
- RYR2 (457846): ryanodine receptor 2 isoform X1 [K04962]
- RYR3 (453296): ryanodine receptor 3 isoform X1 [K04963]
- CALML5 (737566): calmodulin-like protein 5 [K02183]
- CALML3 (466008): calmodulin-like protein 3 [K02183]
- CALM2 (459213): calmodulin-2 [K02183]
- CALM1 (738819): calmodulin-1 [K02183]
- CALM3 (456153): calmodulin-3 [K02183]
- CALML6 (743250): calmodulin-like protein 6 isoform X1 [K02183]
- CALML4 (453534): calmodulin-like protein 4 isoform X2 [K02183]
- NOS1 (467139): nitric oxide synthase, brain isoform X2 [K13240; EC 1.14.13.39]
- NOS2 (455026): LOW QUALITY PROTEIN: nitric oxide synthase, inducible [K13241; EC 1.14.13.39]
- NOS3 (463893): nitric oxide synthase, endothelial isoform X3 [K13242; EC 1.14.13.39]
- PRKCE (459203): protein kinase C epsilon type isoform X1 [K18050; EC 2.7.11.13]
- SLC9A1 (456669): sodium/hydrogen exchanger 1 isoform X1 [K05742]
- SLC8A2 (468932): sodium/calcium exchanger 2 isoform X1 [K05849]
- SLC8A1 (470358): sodium/calcium exchanger 1 isoform X12 [K05849]
- SLC8A3 (467491): sodium/calcium exchanger 3 isoform X2 [K05849]
- MYLK2 (742591): myosin light chain kinase 2, skeletal/cardiac muscle [K00907; EC 2.7.11.18]
- MYLK3 (465143): myosin light chain kinase 3 isoform X1 [K00907; EC 2.7.11.18]
- MYLK4 (471840): myosin light chain kinase family member 4 isoform X1 [K00907; EC 2.7.11.18]
- MYLK (101057233): myosin light chain kinase, smooth muscle isoform X2 [K00907; EC 2.7.11.18]
- MYL2 (452243): myosin regulatory light chain 2, ventricular/cardiac muscle isoform [K10351]
- MYL3 (460327): myosin light chain 3 [K12749]
- MYL4 (454814): myosin light chain 4 isoform X4 [K12750]
- HRAS (466302): GTPase HRas isoform X1 [K02833]
- KRAS (473387): GTPase KRas isoform X1 [K07827]
- NRAS (742713): GTPase NRas [K07828]
- RRAS (468955): ras-related protein R-Ras [K07829]
- RRAS2 (451038): ras-related protein R-Ras2 isoform X2 [K07830]
- MRAS (470938): ras-related protein M-Ras isoform X1 [K07831]
- RAF1 (460182): RAF proto-oncogene serine/threonine-protein kinase isoform X2 [K04366; EC 2.7.11.1]
- MAP2K1 (450188): dual specificity mitogen-activated protein kinase kinase 1 [K04368; EC 2.7.12.2]
- MAP2K2 (456390): dual specificity mitogen-activated protein kinase kinase 2 isoform X1 [K04369; EC 2.7.12.2]
- MAPK3 (454037): mitogen-activated protein kinase 3 isoform X1 [K04371; EC 2.7.11.24]
- MAPK1 (458680): mitogen-activated protein kinase 1 [K04371; EC 2.7.11.24]
- RPS6KB1 (468426): ribosomal protein S6 kinase beta-1 isoform X1 [K04688; EC 2.7.11.1]
- RPS6KB2 (746903): ribosomal protein S6 kinase beta-2 [K04688; EC 2.7.11.1]
- RPS6 (469976): 40S ribosomal protein S6 [K02991]
- PIK3CG (463649): phosphatidylinositol 4,5-bisphosphate 3-kinase catalytic subunit gamma isoform isoform X1 [K21289; EC 2.7.1.153]
- PIK3R5 (455085): phosphoinositide 3-kinase regulatory subunit 5 isoform X1 [K21290]
- PIK3R6 (746196): phosphoinositide 3-kinase regulatory subunit 6 isoform X1 [K21290]
- AKT2 (456035): RAC-beta serine/threonine-protein kinase isoform X4 [K04456; EC 2.7.11.1]
- AKT1 (740898): RAC-alpha serine/threonine-protein kinase isoform X1 [K04456; EC 2.7.11.1]
- AKT3 (100609583): RAC-gamma serine/threonine-protein kinase [K04456; EC 2.7.11.1]
- MTOR (457945): serine/threonine-protein kinase mTOR isoform X1 [K07203; EC 2.7.11.1]
- EGR1 (462097): early growth response protein 1 [K09203]
- SPP1 (461366): osteopontin isoform X1 [K06250]
- JAG1 (748073): protein jagged-1 [K06052]
- NOTCH3 (455792): neurogenic locus notch homolog protein 3 isoform X1 [K20995]
- CCND1 (747442): G1/S-specific cyclin-D1 [K04503]
- PDE3B (451041): cGMP-inhibited 3',5'-cyclic phosphodiesterase B isoform X3 [K13296; EC 3.1.4.17]
- PIK3C3 (455385): phosphatidylinositol 3-kinase catalytic subunit type 3 isoform X1 [K00914; EC 2.7.1.137]
- PIK3R4 (460692): phosphoinositide 3-kinase regulatory subunit 4 [K08333; EC 2.7.11.1]
- BECN1 (454700): beclin-1 isoform X1 [K08334]
- BECN2 (473443): beclin-2 [K08334]
- MAP1LC3B (746157): microtubule-associated proteins 1A/1B light chain 3B [K10435]
- MAP1LC3C (457857): microtubule-associated proteins 1A/1B light chain 3C [K10435]
- MAP1LC3B2 (740518): microtubule-associated proteins 1A/1B light chain 3 beta 2 [K10435]
- MAP1LC3A (744937): microtubule-associated proteins 1A/1B light chain 3A [K10435]
- 100614312: microtubule-associated proteins 1A/1B light chain 3B [K10435]
- PRKAA2 (741802): 5'-AMP-activated protein kinase catalytic subunit alpha-2 isoform X1 [K07198; EC 2.7.11.31]
- PRKAA1 (471564): 5'-AMP-activated protein kinase catalytic subunit alpha-1 isoform X1 [K07198; EC 2.7.11.31]
- PRKAB1 (452297): 5'-AMP-activated protein kinase subunit beta-1 [K07199]
- PRKAB2 (457245): 5'-AMP-activated protein kinase subunit beta-2 [K07199]
- PRKAG3 (470648): 5'-AMP-activated protein kinase subunit gamma-3 isoform X1 [K07200]
- PRKAG1 (451872): 5'-AMP-activated protein kinase subunit gamma-1 isoform X3 [K07200]
- PRKAG2 (463879): 5'-AMP-activated protein kinase subunit gamma-2 isoform X7 [K07200]
- PLIN1 (467755): perilipin-1 isoform X1 [K08768]
- PPARGC1A (461140): peroxisome proliferator-activated receptor gamma coactivator 1-alpha isoform X1 [K07202]
- UCP1 (461504): mitochondrial brown fat uncoupling protein 1 [K08769]
- NRF1 (472513): nuclear respiratory factor 1 isoform X2 [K11831]
- TFAM (466079): transcription factor A, mitochondrial precursor [K11830]
- KLF2 (748298): Krueppel-like factor 2 [K17845]
- SPHK1 (738821): sphingosine kinase 1 isoform X1 [K04718; EC 2.7.1.91]
- SPHK2 (468943): sphingosine kinase 2 isoform X1 [K04718; EC 2.7.1.91]
- GNA13 (454827): guanine nucleotide-binding protein subunit alpha-13 [K04639]
- CAMK4 (461992): calcium/calmodulin-dependent protein kinase type IV isoform X2 [K05869; EC 2.7.11.17]
- HDAC5 (454721): histone deacetylase 5 isoform X1 [K11406; EC 3.5.1.98]
- HDAC4 (460060): histone deacetylase 4 isoform X5 [K11406; EC 3.5.1.98]
- MEF2A (453680): myocyte-specific enhancer factor 2A isoform X8 [K09260]
- MEF2B (455870): myocyte-specific enhancer factor 2B [K09261]
- MEF2C (461760): myocyte-specific enhancer factor 2C isoform X11 [K04454]
- MEF2D (457396): myocyte-specific enhancer factor 2D isoform X1 [K09262]
- TGFBR1 (472992): TGF-beta receptor type-1 isoform X2 [K04674; EC 2.7.11.30]
- SMAD2 (455407): mothers against decapentaplegic homolog 2 isoform X1 [K04500]
- SMAD3 (748161): mothers against decapentaplegic homolog 3 isoform X1 [K23605]
- SMAD4 (468537): mothers against decapentaplegic homolog 4 isoform X1 [K04501]
- ACTA2 (466148): actin, aortic smooth muscle [K12313]
- CDH1 (468009): cadherin-1 isoform X1 [K05689]
- CCN2 (463003): CCN family member 2 precursor [K06827]
- AGTR1 (460762): type-1 angiotensin II receptor [K04166]
- SERPINE1 (472467): plasminogen activator inhibitor 1 [K03982]
- PLAT (472748): tissue-type plasminogen activator isoform X2 [K01343; EC 3.4.21.68]

## Compounds on the reference map, across all species
Calcium cation; H+; Diacylglycerol; Fibrin; Nitric oxide; 3',5'-Cyclic AMP; D-myo-Inositol 1,4,5-trisphosphate; Sodium cation; Sphingosine 1-phosphate

This pathway is Apelin signaling pathway - Pan troglodytes (chimpanzee).
KEGG pathway ptr04371
Class: Environmental Information Processing > Signal transduction

Apelin is an endogenous peptide capable of binding the apelin receptor (APJ), which was originally described as an orphan G-protein-coupled receptor. Apelin and APJ are widely expressed in various tissues and organ systems. They are implicated in different key physiological processes such as angiogenesis, cardiovascular functions, cell proliferation and energy metabolism regulation. On the other hand, this ligand receptor couple is also involved in several pathologies including diabetes, obesity, cardiovascular disease and cancer.

## Related pathways
- MAPK signaling pathway; Calcium signaling pathway; Autophagy - animal; mTOR signaling pathway; PI3K-Akt signaling pathway; AMPK signaling pathway; Vascular smooth muscle contraction; Tight junction; Regulation of lipolysis in adipocytes

## References
- Yang P et al. Apelin, Elabela/Toddler, and biased agonists as novel therapeutic agents in the cardiovascular system. Trends Pharmacol Sci 36:560-7 (2015) doi:10.1016/j.tips.2015.06.002
- Andersen CU et al. Apelin and pulmonary hypertension. Pulm Circ 1:334-46 (2011) doi:10.4103/2045-8932.87299
- Chapman NA et al. The apelin receptor: physiology, pathology, cell signalling, and ligand modulation of a peptide-activated class A GPCR. Biochem Cell Biol 92:431-40 (2014) doi:10.1139/bcb-2014-0072
- Japp AG and Newby DE. The apelin-APJ system in heart failure: pathophysiologic relevance and therapeutic potential. Biochem Pharmacol 75:1882-92 (2008) doi:10.1016/j.bcp.2007.12.015
- Folino A et al. Effects of apelin on the cardiovascular system. Heart Fail Rev 20:505-18 (2015) doi:10.1007/s10741-015-9475-x
- O'Carroll AM et al. The apelin receptor APJ: journey from an orphan to a multifaceted regulator of homeostasis. J Endocrinol 219:R13-35 (2013) doi:10.1530/JOE-13-0227
- Liu QF et al. Apelin-13-induced proliferation and migration induced of rat vascular smooth muscle cells is mediated by the upregulation of Egr-1. Biochem Biophys Res Commun 439:235-40 (2013) doi:10.1016/j.bbrc.2013.08.051
- Novakova V et al. Apelinergic system in endothelial cells and its role in angiogenesis in myocardial ischemia. Vascul Pharmacol 76:1-10 (2016) doi:10.1016/j.vph.2015.08.005
- Castan-Laurell I et al. Apelin, diabetes, and obesity. Endocrine 40:1-9 (2011) doi:10.1007/s12020-011-9507-9
- Li L et al. Jagged-1/Notch3 signaling transduction pathway is involved in apelin-13-induced vascular smooth muscle cells proliferation. Acta Biochim Biophys Sin (Shanghai) 45:875-81 (2013) doi:10.1093/abbs/gmt085
- Wu D et al. Apelin/APJ system: a promising therapy target for hypertension. Mol Biol Rep 41:6691-703 (2014) doi:10.1007/s11033-014-3552-4
- Liu C et al. PI3K/Akt signaling transduction pathway is involved in rat vascular smooth muscle cell proliferation induced by apelin-13. Acta Biochim Biophys Sin (Shanghai) 42:396-402 (2010) doi:10.1093/abbs/gmq035
- Xie F et al. Apelin-13 promotes cardiomyocyte hypertrophy via PI3K-Akt-ERK1/2-p70S6K and PI3K-induced autophagy. Acta Biochim Biophys Sin (Shanghai) 47:969-80 (2015) doi:10.1093/abbs/gmv111
- Lu L et al. Apelin/APJ system: A bifunctional target for cardiac hypertrophy. Int J Cardiol 230:164-170 (2017) doi:10.1016/j.ijcard.2016.11.215
- Carmen GY and Victor SM. Signalling mechanisms regulating lipolysis. Cell Signal 18:401-8 (2006) doi:10.1016/j.cellsig.2005.08.009
- Hu H et al. Apelin/APJ system as a therapeutic target in diabetes and its complications. Mol Genet Metab 119:20-7 (2016) doi:10.1016/j.ymgme.2016.07.012
- Bertrand C et al. Apelin and energy metabolism. Front Physiol 6:115 (2015) doi:10.3389/fphys.2015.00115
- Yao F et al. Apelin-13 impedes foam cell formation by activating Class III PI3K/Beclin-1-mediated autophagic pathway. Biochem Biophys Res Commun 466:637-43 (2015) doi:10.1016/j.bbrc.2015.09.045
- Than A et al. Apelin inhibits adipogenesis and lipolysis through distinct molecular pathways. Mol Cell Endocrinol 362:227-41 (2012) doi:10.1016/j.mce.2012.07.002
- Yu XH et al. Apelin and its receptor APJ in cardiovascular diseases. Clin Chim Acta 428:1-8 (2014) doi:10.1016/j.cca.2013.09.001
- Than A et al. Apelin Enhances Brown Adipogenesis and Browning of White Adipocytes. J Biol Chem 290:14679-91 (2015) doi:10.1074/jbc.M115.643817
- Fu J et al. Molecular pathways regulating the formation of brown-like adipocytes in white adipose tissue. Diabetes Metab Res Rev 31:433-52 (2015) doi:10.1002/dmrr.2600
- Aharoni-Simon M et al. Fatty liver is associated with impaired activity of PPARgamma-coactivator 1alpha (PGC1alpha) and mitochondrial biogenesis in mice. Lab Invest 91:1018-28 (2011) doi:10.1038/labinvest.2011.55
- McLean DL et al. Apelin/APJ signaling is a critical regulator of statin effects in vascular endothelial cells--brief report. Arterioscler Thromb Vasc Biol 32:2640-3 (2012) doi:10.1161/ATVBAHA.112.300317
- Pchejetski D et al. Apelin prevents cardiac fibroblast activation and collagen production through inhibition of sphingosine kinase 1. Eur Heart J 33:2360-9 (2012) doi:10.1093/eurheartj/ehr389
- Huang S et al. The apelin-APJ axis: A novel potential therapeutic target for organ fibrosis. Clin Chim Acta 456:81-8 (2016) doi:10.1016/j.cca.2016.02.025
- Liu G et al. Galpha13 regulates MEF2-dependent gene transcription in endothelial cells: role in angiogenesis. Angiogenesis 12:1-15 (2009) doi:10.1007/s10456-008-9123-3
- Kang Y et al. Apelin-APJ signaling is a critical regulator of endothelial MEF2 activation in cardiovascular development. Circ Res 113:22-31 (2013) doi:10.1161/CIRCRESAHA.113.301324
- Wang LY et al. The regulatory peptide apelin: a novel inhibitor of renal interstitial fibrosis. Amino Acids 46:2693-704 (2014) doi:10.1007/s00726-014-1826-8
- Zhou Y et al. MicroRNA-503 promotes angiotensin II-induced cardiac fibrosis by targeting Apelin-13. J Cell Mol Med 20:495-505 (2016) doi:10.1111/jcmm.12754
- Zhong JC et al. Targeting the apelin pathway as a novel therapeutic approach for cardiovascular diseases. Biochim Biophys Acta 1863:1942-1950 (2017) doi:10.1016/j.bbadis.2016.11.007
